Organism: Pseudomonas tritici. Proteins placed by automatic annotation (unreviewed entries).

Sub-pathway: N-carbamoylputrescine from agmatine
Step 1 of 1: agmatine deiminase (EC 3.5.3.12). Genes: aguA (HU722_0002395, A0A8H9YZ46)
  agmatine + H2O = N-carbamoylputrescine + NH4(+) [RHEA:18037]

Pathway: putrescine biosynthesis via agmatine pathway (amine and polyamine biosynthesis) in Pseudomonas tritici.
